GMP biosynthesis in Mucilaginibacter gossypiicola

Class: Purine metabolism. Proteins placed by automatic annotation (unreviewed entries).

Sub-pathway: GMP from XMP (L-Gln route)
Step 1 of 1: GMP synthase (glutamine-hydrolyzing) (EC 6.3.5.2). Genes: guaA (SAMN05192574_11160, A0A1H8RWL1)
  XMP + L-glutamine + ATP + H2O = GMP + L-glutamate + AMP + diphosphate + 2 H(+) [RHEA:11680]
